fatty acid elongation -- saturated

Organism: Oryza glaberrima
Source: OglaberrimaCyc enzyme list, placed on PMN pathways by enzyme name (computationally predicted pathway/genome database)

Identifier: FASYN-ELONG-PWY
Pathway class: Fatty Acid Biosynthesis
Linked pathways: an acetoacetyl-[acp] -> fatty acid biosynthesis initiation I
Evidence in the reference record: experimental

Summary (from the reference record of this pathway):
The existence of this pathway in Arabidopsis is supported by literature evidence. The computational assignments of enzymes and genes to the pathway remain to be validated. Condensing enzymes, KAS I and KAS II are responsible for the elongation steps from C4 to C16, and from C16 to C18, respectively.

Steps:
1. a 2,3,4-saturated fatty acyl-[acp] + a malonyl-[acp] + H+ => a 3-oxoacyl-[acyl-carrier protein] + CO2 + a soluble [acyl-carrier protein] (EC 2.3.1.179, 2.3.1.41; 3-OXOACYL-ACP-SYNTH-RXN)
   no enzyme is linked to this step in the database
2. a 3-oxoacyl-[acyl-carrier protein] + NADPH + H+ => a (3R)-3-hydroxyacyl-[acyl-carrier protein] + NADP+ (EC 1.1.1.100; 3-OXOACYL-ACP-REDUCT-RXN)
   enzyme: 3-oxoacyl-[ACP] reductase, encoded by ORGLA02G0342400, ORGLA04G0068700, ORGLA12G0068200, ORGLA03G0390000, ORGLA08G0177000, ORGLA02G0177100
3. a (3R)-3-hydroxyacyl-[acyl-carrier protein] => a trans-2-enoyl-[acyl-carrier protein] + H2O (EC 4.2.1.59; 3-HYDROXYDECANOYL-ACP-DEHYDR-RXN)
   enzyme: 3-hydroxyacyl-[acp] dehydratase, encoded by ORGLA08G0057200, ORGLA05G0153800
4. a trans-2-enoyl-[acyl-carrier protein] + NADH + H+ => a 2,3,4-saturated fatty acyl-[acp] + NAD+ (EC 1.3.1.9; ENOYL-ACP-REDUCT-NADH-RXN)
   enzyme: 2,3,4-saturated fatty acyl-[acp]:NAD+ oxidoreductase, encoded by ORGLA09G0028200, ORGLA08G0161600, ORGLA08G0094800
5. NADPH + a trans-2-enoyl-[acyl-carrier protein] + H+ => a 2,3,4-saturated fatty acyl-[acp] + NADP+ (EC 1.3.1.10, 1.3.1.104, 1.3.1.39; ENOYL-ACP-REDUCT-NADPH-RXN)
   enzyme: 2,3,4-saturated fatty acyl-[acp] dehydrogenase, encoded by ORGLA11G0038900, ORGLA11G0001000, ORGLA11G0001200
   follows step 3

Genes (14): ORGLA02G0342400, ORGLA04G0068700, ORGLA12G0068200, ORGLA03G0390000, ORGLA08G0177000, ORGLA02G0177100, ORGLA08G0057200, ORGLA05G0153800, ORGLA09G0028200, ORGLA08G0161600, ORGLA08G0094800, ORGLA11G0038900, ORGLA11G0001000, ORGLA11G0001200
